Organism: Carica papaya
Source: PlantRegMap
Method: promoter motif matches that lie in conserved elements or pass the FunTFBS conservation filter

Targets with a functional binding site (FunTFBS) (29):
evm.TU.supercontig_20.64, evm.TU.supercontig_66.88, evm.TU.supercontig_44.29, evm.TU.supercontig_193.20, evm.TU.supercontig_152.36, evm.TU.supercontig_124.52, evm.TU.supercontig_423.4, evm.TU.supercontig_828.1, evm.TU.supercontig_672.4, evm.TU.supercontig_85.66, evm.TU.supercontig_125.48, evm.TU.supercontig_244.8, evm.TU.supercontig_12.69, evm.TU.supercontig_152.28, evm.TU.supercontig_171.10, evm.TU.supercontig_19.44, evm.TU.supercontig_190.16, evm.TU.supercontig_80.13, evm.TU.supercontig_327.9, evm.TU.supercontig_292.1, evm.TU.supercontig_2.128, evm.TU.supercontig_62.6, evm.TU.supercontig_64.164, evm.TU.supercontig_130.53, evm.TU.supercontig_6.323,
evm.TU.supercontig_129.41, evm.TU.supercontig_37.207, evm.TU.supercontig_6.319, evm.TU.supercontig_20.183

Targets with a motif in a conserved element (118):
evm.TU.supercontig_1.111, evm.TU.supercontig_1.213, evm.TU.supercontig_1.222, evm.TU.supercontig_1019.1, evm.TU.supercontig_104.30, evm.TU.supercontig_104.49, evm.TU.supercontig_106.112, evm.TU.supercontig_110.8, evm.TU.supercontig_111.11, evm.TU.supercontig_112.51, evm.TU.supercontig_113.49, evm.TU.supercontig_116.38, evm.TU.supercontig_1183.1, evm.TU.supercontig_12.77, evm.TU.supercontig_120.18, evm.TU.supercontig_129.54, evm.TU.supercontig_13.231, evm.TU.supercontig_130.35, evm.TU.supercontig_132.36, evm.TU.supercontig_139.9, evm.TU.supercontig_14.112, evm.TU.supercontig_14.113, evm.TU.supercontig_14.260, evm.TU.supercontig_14.261, evm.TU.supercontig_146.13,
evm.TU.supercontig_15.10, evm.TU.supercontig_15.11, evm.TU.supercontig_15.67, evm.TU.supercontig_15.85, evm.TU.supercontig_1686.2, evm.TU.supercontig_171.30, evm.TU.supercontig_175.20, evm.TU.supercontig_1780.1, evm.TU.supercontig_179.18, evm.TU.supercontig_179.22, evm.TU.supercontig_18.17, evm.TU.supercontig_183.10, evm.TU.supercontig_1833.3, evm.TU.supercontig_19.105, evm.TU.supercontig_1921.2, evm.TU.supercontig_2.337, evm.TU.supercontig_2.434, evm.TU.supercontig_205.8, evm.TU.supercontig_209.37, evm.TU.supercontig_21.239, evm.TU.supercontig_21.85, evm.TU.supercontig_229.8, evm.TU.supercontig_23.105, evm.TU.supercontig_25.112, evm.TU.supercontig_26.174,
evm.TU.supercontig_26.297, evm.TU.supercontig_28.14, evm.TU.supercontig_28.31, evm.TU.supercontig_3.152, evm.TU.supercontig_3.203, evm.TU.supercontig_3.217, evm.TU.supercontig_3.392, evm.TU.supercontig_3.393, evm.TU.supercontig_33.124, evm.TU.supercontig_34.223, evm.TU.supercontig_35.14, evm.TU.supercontig_36.30, evm.TU.supercontig_36.31, evm.TU.supercontig_36.89, evm.TU.supercontig_3612.1, evm.TU.supercontig_365.4, evm.TU.supercontig_37.116, evm.TU.supercontig_37.117, evm.TU.supercontig_37.170, evm.TU.supercontig_38.45, evm.TU.supercontig_38.72, evm.TU.supercontig_390.2, evm.TU.supercontig_438.4, evm.TU.supercontig_451.3, evm.TU.supercontig_46.189,
evm.TU.supercontig_467.1, evm.TU.supercontig_47.9, evm.TU.supercontig_48.147, evm.TU.supercontig_48.223, evm.TU.supercontig_5.101, evm.TU.supercontig_5.243, evm.TU.supercontig_5.247, evm.TU.supercontig_5.272, evm.TU.supercontig_50.140, evm.TU.supercontig_52.115, evm.TU.supercontig_53.56, evm.TU.supercontig_53.57, evm.TU.supercontig_53.95, evm.TU.supercontig_57.84, evm.TU.supercontig_58.131, evm.TU.supercontig_6.348, evm.TU.supercontig_62.81, evm.TU.supercontig_628.2, evm.TU.supercontig_64.100, evm.TU.supercontig_64.68, evm.TU.supercontig_65.55, evm.TU.supercontig_7.117, evm.TU.supercontig_7.190, evm.TU.supercontig_70.108, evm.TU.supercontig_73.40,
evm.TU.supercontig_74.90, evm.TU.supercontig_75.68, evm.TU.supercontig_8.100, evm.TU.supercontig_81.98, evm.TU.supercontig_83.62, evm.TU.supercontig_83.75, evm.TU.supercontig_844.1, evm.TU.supercontig_88.19, evm.TU.supercontig_882.3, evm.TU.supercontig_89.41, evm.TU.supercontig_9.123, evm.TU.supercontig_9.19, evm.TU.supercontig_92.29, evm.TU.supercontig_92.30, evm.TU.supercontig_96.64, evm.TU.supercontig_96.65, evm.TU.supercontig_97.1, gevm.TU.contig_24967.6

Regulon: evm.TU.supercontig_115.9 targets
